Organism: Dioscorea dumetorum
Source: MapMan bin assignment (PLAZA 5.0)

Genes assigned to this bin (1):
- DDU469G0061

MapMan bin: DNA damage response > DNA damage sensing and signalling > DNA damage checkpoint activation > 9-1-1 DNA damage sensor complex > component HUS1
Identifier: 14.1.3.2.3
Parent bin: DNA damage response > DNA damage sensing and signalling > DNA damage checkpoint activation > 9-1-1 DNA damage sensor complex
